Organism: Pedobacter psychrophilus. Proteins placed by automatic annotation (unreviewed entries).

Sub-pathway: D-glycero-alpha-D-manno-heptose 7-phosphate and D-glycero-beta-D-manno-heptose 7-phosphate from sedoheptulose 7-phosphate
Step 1 of 1: D-sedoheptulose-7-phosphate isomerase (EC 5.3.1.28). Genes: gmhA (A5893_13250, A0A179DC80)
  2 D-sedoheptulose 7-phosphate = D-glycero-alpha-D-manno-heptose 7-phosphate + D-glycero-beta-D-manno-heptose 7-phosphate [RHEA:27489]

Pathway: D-glycero-D-manno-heptose 7-phosphate biosynthesis (carbohydrate biosynthesis) in Pedobacter psychrophilus.
